Valine, leucine and isoleucine degradation in Bacillus panaciterrae DSM 19096
Subsystem of EMBL GEMs Bacillus panaciterrae DSM 19096, a genome-scale metabolic model of Bacillus panaciterrae DSM 19096. It holds 7 reactions and 9 genes.
The model file names no subsystems; reactions are grouped by the subsystem or pathway that their identifiers have in BiGG, VMH, KEGG or MetaCyc, so a group may be only a fragment of its pathway.

1. 3-hydroxyacyl-CoA dehydratase (3-hydroxyisobutyryl-CoA) (mitochondria) (ECOAH12), EC 4.2.1.17
   H2O + 2-Methylprop-2-enoyl-CoA → (S)-3-Hydroxyisobutyryl-CoA  (cytosol)

2. 2 Methylprop 2 enoyl CoA  2 Methylbut 2 enoyl CoA (ECOAH9ir), EC 4.2.1.17
   H2O + Trans-2-Methylbut-2-enoyl-CoA ⇌ (S)-3-Hydroxy-2-methylbutyryl-CoA  (cytosol)
   Genes: WP_028400263.1 or WP_028400909.1

3. 3 hydroxyacyl CoA dehydrogenase  2 Methylacetoacetyl CoA (HACD9), EC 1.1.1.35
   NAD+ + (S)-3-Hydroxy-2-methylbutyryl-CoA ⇌ H+ + NADH + 2-Methyl-3-acetoacetyl-CoA  (cytosol)
   Genes: WP_028401344.1

4. 2-Methylacetyl-CoA thiolase (MACCOAT), EC 2.3.1.9
   CoA + 2-Methyl-3-acetoacetyl-CoA → Acetyl-CoA + Propanoyl-CoA  (cytosol)
   Genes: WP_028399281.1 or WP_028401345.1

5. 2-oxoisovalerate dehydrogenase (acylating; 4-methyl-2-oxopentaoate) (OIVD1r), EC 1.2.1.25
   4-Methyl-2-oxopentanoate + CoA + NAD+ → CO2 + NADH + Isovaleryl-CoA  (cytosol)
   Genes: WP_028399122.1 and WP_028399123.1 and WP_028399124.1 and WP_028399125.1

6. 2-oxoisovalerate dehydrogenase (acylating; 3-methyl-2-oxobutanoate) (OIVD2), EC 1.2.1.25
   3-Methyl-2-oxobutanoate + CoA + NAD+ → CO2 + NADH + Isobutyryl-CoA  (cytosol)
   Genes: WP_028399122.1 and WP_028399123.1 and WP_028399124.1 and WP_028399125.1

7. 2-oxoisovalerate dehydrogenase (acylating; 3-methyl-2-oxopentanoate) (OIVD3), EC 1.2.1.25
   (S)-3-Methyl-2-oxopentanoate + CoA + NAD+ → CO2 + NADH + 2-Methylbutanoyl-CoA  (cytosol)
   Genes: WP_028399122.1 and WP_028399123.1 and WP_028399124.1 and WP_028399125.1

Genes: WP_028400263.1, WP_028400909.1, WP_028401344.1, WP_028399281.1, WP_028401345.1, WP_028399122.1, WP_028399123.1, WP_028399124.1, WP_028399125.1